Organism: Naegleria gruberi. Proteins placed by automatic annotation (unreviewed entries).

Other members. Genes: NAEGRDRAFT_80076 (D2VID7)

Pathway: fatty acid metabolism (lipid metabolism) in Naegleria gruberi.
